AMP biosynthesis via de novo pathway in Isoptericola variabilis 225

Class: Purine metabolism. Proteins placed by automatic annotation (unreviewed entries).

Sub-pathway: AMP from IMP
Step 1 of 2: adenylosuccinate synthase (EC 6.3.4.4). Genes: purA (Isova_0313, F6FSX3)
  IMP + L-aspartate + GTP = N(6)-(1,2-dicarboxyethyl)-AMP + GDP + phosphate + 2 H(+) [RHEA:15753]
Step 2 of 2: adenylosuccinate lyase (EC 4.3.2.2). Genes: Isova_0240 (F6FSA4)
  (2S)-2-[5-amino-1-(5-phospho-beta-D-ribosyl)imidazole-4-carboxamido]succinate = 5-amino-1-(5-phospho-beta-D-ribosyl)imidazole-4-carboxamide + fumarate [RHEA:23920]
  N(6)-(1,2-dicarboxyethyl)-AMP = fumarate + AMP [RHEA:16853]
